Organism: Streptomonospora litoralis. Proteins placed by automatic annotation (unreviewed entries).

Sub-pathway: FMN from riboflavin (ATP route)
Step 1 of 1: riboflavin kinase (EC 2.7.1.26); FAD synthase (EC 2.7.7.2). Genes: ribF (EKD16_19055, A0A4P6Q8V8)
  riboflavin + ATP = FMN + ADP + H(+) [RHEA:14357]
  FMN + ATP + H(+) = FAD + diphosphate [RHEA:17237]

Pathway: FMN biosynthesis (cofactor biosynthesis) in Streptomonospora litoralis.
